# Protein biosynthesis > organelle machinery > plastidial ribosome biogenesis > small ribosomal subunit proteome

Organism: Cucumis sativus
Source: MapMan bin assignment (MapMan store resource 536)

Protein biosynthesis > organelle machinery > plastidial ribosome biogenesis > small ribosomal subunit proteome > component bS1c (1):
- csav3_3g015350

Protein biosynthesis > organelle machinery > plastidial ribosome biogenesis > small ribosomal subunit proteome > component uS10c (1):
csav3_7g018640

Protein biosynthesis > organelle machinery > plastidial ribosome biogenesis > small ribosomal subunit proteome > component uS11c (1):
yp_247633.1

Protein biosynthesis > organelle machinery > plastidial ribosome biogenesis > small ribosomal subunit proteome > component uS12c (2):
- yp_247623.1
- yp_247624.1

Protein biosynthesis > organelle machinery > plastidial ribosome biogenesis > small ribosomal subunit proteome > component uS13c or uS13m (1):
- csav3_2g026730

Protein biosynthesis > organelle machinery > plastidial ribosome biogenesis > small ribosomal subunit proteome > component uS14c (1):
yp_247597.1

Protein biosynthesis > organelle machinery > plastidial ribosome biogenesis > small ribosomal subunit proteome > component uS15c (1):
yp_247657.1

Protein biosynthesis > organelle machinery > plastidial ribosome biogenesis > small ribosomal subunit proteome > component bS16c (1):
- yp_247581.1

Protein biosynthesis > organelle machinery > plastidial ribosome biogenesis > small ribosomal subunit proteome > component uS17c (1):
- csav3_7g033420

Protein biosynthesis > organelle machinery > plastidial ribosome biogenesis > small ribosomal subunit proteome > component bS18c (1):
yp_247621.1

Protein biosynthesis > organelle machinery > plastidial ribosome biogenesis > small ribosomal subunit proteome > component uS19c (1):
- yp_247640.1

Protein biosynthesis > organelle machinery > plastidial ribosome biogenesis > small ribosomal subunit proteome > component uS2c (2):
csav3_ung207820 yp_247588.1

Protein biosynthesis > organelle machinery > plastidial ribosome biogenesis > small ribosomal subunit proteome > component bS20c (1):
- csav3_4g033460

Protein biosynthesis > organelle machinery > plastidial ribosome biogenesis > small ribosomal subunit proteome > component bS21c or bS21m (2):
csav3_1g009300, csav3_3g027140

Protein biosynthesis > organelle machinery > plastidial ribosome biogenesis > small ribosomal subunit proteome > component cS22 (1):
csav3_7g031350

Protein biosynthesis > organelle machinery > plastidial ribosome biogenesis > small ribosomal subunit proteome > component cS23 (1):
- csav3_3g020570

Protein biosynthesis > organelle machinery > plastidial ribosome biogenesis > small ribosomal subunit proteome > component bTHXc (1):
- csav3_4g026180

Protein biosynthesis > organelle machinery > plastidial ribosome biogenesis > small ribosomal subunit proteome > component uS3c (1):
yp_247638.1

Protein biosynthesis > organelle machinery > plastidial ribosome biogenesis > small ribosomal subunit proteome > component uS4c (1):
yp_247601.1

Protein biosynthesis > organelle machinery > plastidial ribosome biogenesis > small ribosomal subunit proteome > component uS5c (1):
- csav3_6g050190

Protein biosynthesis > organelle machinery > plastidial ribosome biogenesis > small ribosomal subunit proteome > component uS6c (1):
csav3_5g001930

Protein biosynthesis > organelle machinery > plastidial ribosome biogenesis > small ribosomal subunit proteome > component uS7c (3):
- yp_247645.1
- csav3_ung208960
- yp_247659.1

Protein biosynthesis > organelle machinery > plastidial ribosome biogenesis > small ribosomal subunit proteome > component uS8c (1):
- yp_247635.1

Protein biosynthesis > organelle machinery > plastidial ribosome biogenesis > small ribosomal subunit proteome > component uS9c (1):
- csav3_3g044840

Identifier: 17.6.2.3
Parent bin: Protein biosynthesis > organelle machinery > plastidial ribosome biogenesis
Child terms with annotated genes: Protein biosynthesis > organelle machinery > plastidial ribosome biogenesis > small ribosomal subunit proteome > component bS1c (1); Protein biosynthesis > organelle machinery > plastidial ribosome biogenesis > small ribosomal subunit proteome > component uS10c (1); Protein biosynthesis > organelle machinery > plastidial ribosome biogenesis > small ribosomal subunit proteome > component uS11c (1); Protein biosynthesis > organelle machinery > plastidial ribosome biogenesis > small ribosomal subunit proteome > component uS12c (2); Protein biosynthesis > organelle machinery > plastidial ribosome biogenesis > small ribosomal subunit proteome > component uS13c or uS13m (1); Protein biosynthesis > organelle machinery > plastidial ribosome biogenesis > small ribosomal subunit proteome > component uS14c (1); Protein biosynthesis > organelle machinery > plastidial ribosome biogenesis > small ribosomal subunit proteome > component uS15c (1); Protein biosynthesis > organelle machinery > plastidial ribosome biogenesis > small ribosomal subunit proteome > component bS16c (1); Protein biosynthesis > organelle machinery > plastidial ribosome biogenesis > small ribosomal subunit proteome > component uS17c (1); Protein biosynthesis > organelle machinery > plastidial ribosome biogenesis > small ribosomal subunit proteome > component bS18c (1); Protein biosynthesis > organelle machinery > plastidial ribosome biogenesis > small ribosomal subunit proteome > component uS19c (1); Protein biosynthesis > organelle machinery > plastidial ribosome biogenesis > small ribosomal subunit proteome > component uS2c (2); Protein biosynthesis > organelle machinery > plastidial ribosome biogenesis > small ribosomal subunit proteome > component bS20c (1); Protein biosynthesis > organelle machinery > plastidial ribosome biogenesis > small ribosomal subunit proteome > component bS21c or bS21m (2); Protein biosynthesis > organelle machinery > plastidial ribosome biogenesis > small ribosomal subunit proteome > component cS22 (1); Protein biosynthesis > organelle machinery > plastidial ribosome biogenesis > small ribosomal subunit proteome > component cS23 (1); Protein biosynthesis > organelle machinery > plastidial ribosome biogenesis > small ribosomal subunit proteome > component bTHXc (1); Protein biosynthesis > organelle machinery > plastidial ribosome biogenesis > small ribosomal subunit proteome > component uS3c (1); Protein biosynthesis > organelle machinery > plastidial ribosome biogenesis > small ribosomal subunit proteome > component uS4c (1); Protein biosynthesis > organelle machinery > plastidial ribosome biogenesis > small ribosomal subunit proteome > component uS5c (1); Protein biosynthesis > organelle machinery > plastidial ribosome biogenesis > small ribosomal subunit proteome > component uS6c (1); Protein biosynthesis > organelle machinery > plastidial ribosome biogenesis > small ribosomal subunit proteome > component uS7c (3); Protein biosynthesis > organelle machinery > plastidial ribosome biogenesis > small ribosomal subunit proteome > component uS8c (1); Protein biosynthesis > organelle machinery > plastidial ribosome biogenesis > small ribosomal subunit proteome > component uS9c (1)
